Protein lipoylation via endogenous pathway in Flavobacterium rakeshii

Class: Protein modification. Proteins placed by automatic annotation (unreviewed entries).

Sub-pathway: protein N(6)-(lipoyl)lysine from octanoyl-[acyl-carrier-protein]
Step 1 of 2: lipoyl(octanoyl) transferase (EC 2.3.1.181). Genes: lipB (GN157_01475, A0A6N8H6W7)
  octanoyl-[ACP] + L-lysyl-[protein] = N(6)-octanoyl-L-lysyl-[protein] + holo-[ACP] + H(+) [RHEA:17665]
Step 2 of 2: lipoyl synthase (EC 2.8.1.8). Genes: lipA (GN157_07495, A0A6N8HAR8)
  [[Fe-S] cluster scaffold protein carrying a second [4Fe-4S](2+) cluster] + N(6)-octanoyl-L-lysyl-[protein] + 2 oxidized [2Fe-2S]-[ferredoxin] + 2 S-adenosyl-L-methionine + 4 H(+) = [[Fe-S] cluster scaffold protein] + N(6)-[(R)-dihydrolipoyl]-L-lysyl-[protein] + 4 Fe(3+) + 2 hydrogen sulfide + 2 5'-deoxyadenosine + 2 L-methionine + 2 reduced [2Fe-2S]-[ferredoxin] [RHEA:16585]
